Pathway: Toluene degradation - Candidatus Koribacter versatilis
KEGG pathway aba00623
Organism: Candidatus Koribacter versatilis (Prokaryotes > Bacteria > Acidobacteriota > Korobacter)
Derived from the reference map by orthology, which does not show that the pathway is active here.
Class: Metabolism > Xenobiotics biodegradation and metabolism

Reactions:
- 3-Chloro-2-methyldienelactone => 3-Chloro-2-methylmaleylacetate. 3-Chloro-2-methyldienelactone + H2O <=> 3-Chloro-2-methylmaleylacetate (R09220, EC 3.1.1.45). Catalysed by carboxymethylenebutenolidase: Acid345_2787, Acid345_1173.
- 2-Chloro-5-methyl-cis-dienelactone => 2-Chloro-5-methylmaleylacetate. 2-Chloro-5-methyl-cis-dienelactone + H2O <=> 2-Chloro-5-methylmaleylacetate (R09222, EC 3.1.1.45). Catalysed by carboxymethylenebutenolidase: Acid345_2787, Acid345_1173.
